Myo-inositol biosynthesis in Fasciolopsis buskii

Class: Polyol metabolism. Proteins placed by automatic annotation (unreviewed entries).

Sub-pathway: myo-inositol from D-glucose 6-phosphate
Step 2 of 2: inositol-phosphate phosphatase (EC 3.1.3.25). Genes: FBUS_01764 (A0A8E0VJ00)
  a myo-inositol phosphate + H2O = myo-inositol + phosphate [RHEA:24056]
